Lipoprotein biosynthesis (signal peptide cleavage) in Xenorhabdus ishibashii

Class: Protein modification. Proteins placed by automatic annotation (unreviewed entries).

Other members. Genes: lspA (Xish_00999, A0A2D0KEL1)
